MapMan bin: Amino acid metabolism > biosynthesis > glutamate family > glutamate-derived amino acids > arginine
Species: Olea europaea
Database: MapMan bin assignment (PLAZA 5.0)
Identifier: 4.1.1.1.2
Parent bin: Amino acid metabolism > biosynthesis > glutamate family > glutamate-derived amino acids
Child terms with annotated genes: Amino acid metabolism > biosynthesis > glutamate family > glutamate-derived amino acids > arginine > carbamoyl phosphate synthetase heterodimer (4); Amino acid metabolism > biosynthesis > glutamate family > glutamate-derived amino acids > arginine > ornithine carbamoyltransferase (2); Amino acid metabolism > biosynthesis > glutamate family > glutamate-derived amino acids > arginine > argininosuccinate synthetase (1); Amino acid metabolism > biosynthesis > glutamate family > glutamate-derived amino acids > arginine > argininosuccinate lyase (1)

Amino acid metabolism > biosynthesis > glutamate family > glutamate-derived amino acids > arginine > carbamoyl phosphate synthetase heterodimer (4):
Oeu037781.1, Oeu047812.2, Oeu046772.1, Oeu047648.2

Amino acid metabolism > biosynthesis > glutamate family > glutamate-derived amino acids > arginine > ornithine carbamoyltransferase (2):
Oeu030920.1 Oeu031257.1

Amino acid metabolism > biosynthesis > glutamate family > glutamate-derived amino acids > arginine > argininosuccinate synthetase (1):
Oeu054655.1

Amino acid metabolism > biosynthesis > glutamate family > glutamate-derived amino acids > arginine > argininosuccinate lyase (1):
- Oeu049772.1
